EMBL GEMs Streptomyces rochei NRRL B 2410: Exchange and demand reactions
Organism: Streptomyces rochei NRRL B 2410
221 reactions.

Boundary reactions, extracellular space, both ways: (S)-Propane-1,2-diol; D-Glucose; H2O; 2',3'-Cyclic AMP; 2',3'-Cyclic CMP; 2',3'-Cyclic GMP; 2',3'-Cyclic UMP; H+; 2 Hydroxymethyl phenol; 2-Phosphoglycolate; 3,4-Dihydroxybenzoate; L-Leucine; 3'-AMP; 3'-cmp; 3'-GMP; 3 Hydroxyphenylacetic acid; 3-Methylbutanoic acid; L-alanine-D-glutamate-meso-2,6-diaminoheptanedioate; 3'-UMP; 4-Hydroxybenzaldehyde; L-Alanine; 4-Hydroxy-L-threonine; Chloride; Dextrin; Starch; L-Arabinose; L Arabinitol; 4-Aminobutanoate; Acetaldehyde; N-Acetyl-D-glucosamine; Acetate; N-Acetylneuraminate; Phosphate; Acetyl-cystine-bimane; Adenosine; Inosine; Ammonium; Adenine; 2-Oxoglutarate; L-Malate; D-Alanyl-D-alanine; L-Asparagine; D-Alanine; L-Glutamine; Glycine; L-Serine; L-Threonine; L-Arginine; Allantoin; AMP; Cys-Gly; Maltose; N-Acetyl-D-glucosamine(anhydrous)N-Acetylmuramic acid; D Arabinose; Fe3+; Arbutin; L-Lysine; Ornithine; L-Aspartate; Arsenite; Arsenate; Potassium; L-Proline; Beta-Alanine; Cellobiose; Methanol; Bimane; Butanesulfonate; Butyrate (n-C4:0); Benzyl alcohol; Benzoate; Calcium; Cellulose (n=4 repeating units); N,N'-diacetylchitobiose; Citrate; Magnesium; Mn2+; Co2+; Zinc; Succinate; Formate; Oxalate; CMP; CO2; Cytosine; Cu2+; Cu+; O2; L-Glutamate; Deoxyadenosine; DAMP; Decanoate (n-C10:0); DCMP; Deoxycytidine; DGMP; Deoxyguanosine; D-Lactate; Deoxyribose; D-Serine; DTMP; 1-deoxy-D-xylulose; Celluose (n=500 repeating units, beta-1,4 glc); D-Galacturonate; Ethanolamine; Ethanesulfonate; Ethanol; H2; Fe2+; Enterochelin; Formamide; D-Fructose; Fumarate; Sn-Glycero-3-phosphocholine; Sn-Glycero-3-phosphoethanolamine; Glycerophosphoglycerol; D-Galactose; D-Glucosamine; Reduced glutathione; D-Gluconate; D Gluconate; D-Glucarate; D-Glucuronate; Beta-1,3/1,4-glucan (Barley, n=1500, Glc beta1->3,4 Glc); Beta-1,3/1,4-glucan (Barley, n=6, Glc beta1->3,4 Glc); Beta-1,3/1,4-glucan (Barley, n=4, Glc beta1->3,4 Glc); Glycerol 3-phosphate; D-Glyceraldehyde; Glycine betaine; Glycolate; Glycerol; GMP; Guanosine; Guanine; Hydrogen sulfide; 3-hydroxycinnamic acid; Protoheme; Hexanesulfonate; L-Histidine; 4-Hydroxyphenylacetate; 3-(3-hydroxy-phenyl)propionate; Hydroquinone; Hypoxanthine; Taurine; Isobutyrate; Isocitrate; L-Isoleucine; IMP; Myo-Inositol; Isethionic acid; Alpha L Arabinan.

Boundary reactions, extracellular space, both ways: Lactose; L-Lactate; Laminaribiose; Laminarin (n=30 repeat units, beta -1,3 glc); Maltoheptaose; Two linked disacharide pentapeptide murein units (uncrosslinked, middle of chain); Two disacharide linked murein units, pentapeptide crosslinked tetrapeptide (A2pm->D-ala) (middle of chain); Two disacharide linked murein units, pentapeptide corsslinked tripeptide (A2pm->A2pm) (middle of chain); Three linked disacharide pentapeptide murein units (uncrosslinked, middle of chain); Three disacharide linked murein units (pentapeptide crosslinked tetrapeptide (A2pm->D-ala) tetrapeptide corsslinked tetrapeptide (A2pm->D-ala)) (middle of chain); Two disacharide linked murein units, tetrapeptide corsslinked tetrapeptide (A2pm->D-ala) (middle of chain); Three disacharide linked murein units (tetrapeptide crosslinked tetrapeptide (A2pm->D-ala) & tetrapeptide corsslinked tetrapeptide (A2pm->D-ala)) (middle of chain); Two linked disacharide pentapeptide and tetrapeptide murein units (uncrosslinked, middle of chain); Two linked disacharide tetrapeptide murein units (uncrosslinked, middle of chain); Two linked disacharide tetrapeptide and tripeptide murein units (uncrosslinked, middle of chain); Two linked disacharide pentapeptide and tripeptide murein units (uncrosslinked, middle of chain); L-Methionine; Undecaprenyl-diphospho-N-acetylmuramoyl-(N-acetylglucosamine)-L-ala-D-glu-meso-2,6-diaminopimeloyl-D-ala-D-ala; Undecaprenyl diphosphate; Methanesulfonate; NMN; Nitrite; UMP; N Ribosylnicotinamide C11H15N2O5; Nitrate; Nitric oxide; Uridine; Undecaprenyl diphosphate galactose-rhamnose-mannose-abequose-acetyl; Octanoate (n-C8:0); Phenylacetic acid; Phthiocerol dimycocerosate A (Mtb); (R)-Pantothenate; Propionate (n-C3:0); Putrescine; Pyruvate; Sulfate; Urate; L-Valine; Raffinose; Spermidine; Urea; D-Ribose; L-Rhamnose; Salmochelin-S4; Salicin; D-Sorbitol; Shikimate; Sulfur; Sucrose; Sulfoacetate; D-tartrate; L-tartrate; Tetrathionate; Thymidine; Toluene; Trehalose; Thiosulfate; Uracil; Xanthine; Xanthosine 5'-phosphate; Xanthosine; Xylan (12 backbone units, 3 glcur side chain); Xylan (4 backbone units, 1 glcur side chain); Xylan (8 backbone units, 2 glcur side chain); Xylotriose; D-Xylose; Xylobiose.

Boundary reactions, cytosol, leaves the system: 2-Octaprenyl-6-hydroxyphenol; 4-Hydroxy-benzyl alcohol; 5'-deoxyribose; Lipoate (protein bound).